Lipoprotein biosynthesis (signal peptide cleavage) in Fusobacterium hominis

Class: Protein modification. Proteins placed by automatic annotation (unreviewed entries).

Other members. Genes: lspA (H9Q81_05440, A0A7G9GUF2)
